A KEGG organism pathway
Organism: Vibrio ziniensis (Prokaryotes > Bacteria > other Gammaproteobacteria > Vibrio)
Projected from a reference pathway through KEGG orthologs, so not all of it need apply to this organism.
Only part of this genome's gene assignments is listed here.

[Reaction sequence 1 (genes listed for only part of it)]
1) Pantothenate => D-4'-Phosphopantothenate. Reaction R03018.
2) D-4'-Phosphopantothenate => (R)-4'-Phosphopantothenoyl-L-cysteine. CTP + D-4'-Phosphopantothenate + L-Cysteine <=> CMP + Diphosphate + (R)-4'-Phosphopantothenoyl-L-cysteine (R04231, EC 6.3.2.5). Catalysed by phosphopantothenoylcysteine decarboxylase / phosphopantothenate---cysteine ligase: coaBC (G5S32_14150).
3) (R)-4'-Phosphopantothenoyl-L-cysteine => Pantetheine 4'-phosphate. (R)-4'-Phosphopantothenoyl-L-cysteine <=> Pantetheine 4'-phosphate + CO2 (R03269, EC 4.1.1.36). Catalysed by phosphopantothenoylcysteine decarboxylase / phosphopantothenate---cysteine ligase: coaBC.
4) Pantetheine 4'-phosphate <=> Dephospho-CoA. ATP + Pantetheine 4'-phosphate <=> Diphosphate + Dephospho-CoA (R03035, EC 2.7.7.3). Catalysed by pantetheine-phosphate adenylyltransferase: coaD (G5S32_14100).
5) Dephospho-CoA => CoA. ATP + Dephospho-CoA <=> ADP + CoA (R00130, EC 2.7.1.24). Catalysed by dephospho-CoA kinase: coaE (G5S32_02355).

[Further reactions]
  3-Methyl-2-oxobutanoic acid => 2-Dehydropantoate. 5,10-Methylenetetrahydrofolate + 3-Methyl-2-oxobutanoic acid + H2O <=> Tetrahydrofolate + 2-Dehydropantoate (R01226, EC 2.1.2.11). Catalysed by 3-methyl-2-oxobutanoate hydroxymethyltransferase: panB (G5S32_02460).
  L-Aspartate => beta-Alanine. L-Aspartate <=> beta-Alanine + CO2 (R00489, EC 4.1.1.11). Catalysed by aspartate 1-decarboxylase: panP (G5S32_05075).
  (R)-Pantoate + beta-Alanine => Pantothenate. ATP + (R)-Pantoate + beta-Alanine <=> AMP + Diphosphate + Pantothenate (R02473, EC 6.3.2.1). Catalysed by pantoate--beta-alanine ligase: panC (G5S32_02455).
  Pantetheine 4'-phosphate <=> Dephospho-CoA. Dephospho-CoA + H2O <=> Pantetheine 4'-phosphate + AMP (R03036, EC 3.6.1.9). Catalysed by nucleoside triphosphate diphosphatase: mazG (G5S32_02240).
  Pyruvate => (S)-2-Acetolactate. (S)-2-Acetolactate + CO2 <=> 2 Pyruvate (R00226, EC 2.2.1.6). Catalysed by acetolactate synthase I/II/III large subunit: G5S32_00105, G5S32_02090; acetolactate synthase I/III small subunit: ilvN (G5S32_02095); acetolactate synthase II small subunit: ilvM (G5S32_00100).
  (S)-2-Acetolactate => (R)-2,3-Dihydroxy-3-methylbutanoate. (R)-2,3-Dihydroxy-3-methylbutanoate + NADP+ <=> (S)-2-Acetolactate + NADPH + H+ (R04439, EC 1.1.1.86). Catalysed by ketol-acid reductoisomerase: ilvC (G5S32_00285).
  (R)-2,3-Dihydroxy-3-methylbutanoate => 3-Methyl-2-oxobutanoic acid. (R)-2,3-Dihydroxy-3-methylbutanoate <=> 3-Methyl-2-oxobutanoic acid + H2O (R04441, EC 4.2.1.9). Catalysed by dihydroxy-acid dehydratase: ilvD (G5S32_00095).

Name of this pathway: Pantothenate and CoA biosynthesis - Vibrio ziniensis
KEGG pathway vzi00770
Class: Metabolism > Metabolism of cofactors and vitamins

[Modules complete in this genome]
  Valine/isoleucine biosynthesis, pyruvate => valine / 2-oxobutanoate => isoleucine (M00019)
  Coenzyme A biosynthesis, pantothenate => CoA (M00120)
